# Vesicle trafficking > ER export trafficking > vesicle tethering > TRAPP-I tethering complex > component TRAPPC6/TRS33

Organism: Marchantia polymorpha
Source: MapMan bin assignment (PLAZA 5.0)

Genes assigned to this bin (1):
- Mapoly0002s0104

Identifier: 22.1.3.1.6
Parent bin: Vesicle trafficking > ER export trafficking > vesicle tethering > TRAPP-I tethering complex
